One subsystem of Gut microbiome atlas model msp_1319, a genome-scale metabolic model of unclassified Christensenellaceae-Catabacteriaceae (metagenomic species pangenome msp_1319): 13 reactions.
The model file names no subsystems; reactions are grouped by the subsystem or pathway that their identifiers have in BiGG, VMH, KEGG or MetaCyc, so a group may be only a fragment of its pathway.

reaction | equation | compartment | EC | gene rule | PMID
5-Aminolevulinate hydro-lyase(adding 5-aminolevulinate and | 2 5-Aminolevulinate → 2 H2O + H+ + Porphobilinogen | cytosol | 4.2.1.24 | - | -
Porphobilinogen ammonia-lyase (polymerizing) | H2O + 4 Porphobilinogen → 4 NH3 + Hydroxymethylbilane | cytosol | 2.5.1.61, 4.3.1.8 | - | -
Hydroxymethylbilane hydro-lyase(cyclizing) | Hydroxymethylbilane ⇌ H2O + UroporphyrinogenIII | cytosol | 4.2.1.75 | - | -
Protoporphyrin ferro-lyase | Protoporphyrin + Fe2+ → Heme + 2 H+ | cytosol | 4.99.1.1 | - | -
(S)-4-Amino-5-oxopentanoate 4,5-aminomutase | 5-Aminolevulinate ⇌ L-Glutamate1-semialdehyde | cytosol | 5.4.3.8 | - | -
L-glutamate-semialdehyde: NADP+ | NADPH + H+ + L-Glutamyl-tRNA-Glu ⇌ NADP + L-Glutamate1-semialdehyde + tRNA-Glu | cytosol | 1.2.1.70 | - | -
L-Glutamate:tRNA(Glu) ligase (AMP-forming) | ATP + L-Glutamate + H+ + tRNA-Glu → PPi + AMP + L-Glutamyl-tRNA-Glu | cytosol | 6.1.1.17, 6.1.1.24 | - | -
Nicotinate-nucleotide:dimethylbenzimidazole | Nicotinate ribonucleotide + Dimethylbenzimidazole ⇌ H+ + Niacin + alpha-Ribazole 5'-phosphate | cytosol | 2.4.2.21 | - | -
alpha-ribazole 5-phosphate phosphatase | H2O + alpha-Ribazole 5'-phosphate → Phosphate + H+ + alpha-Ribazole | cytosol | 3.1.3.73 | - | -
Precorrin 8X 11,12-methylmutase | H+ + Precorrin 8 ⇌ Hydrogenobyrinate | cytosol | 5.4.1.2 | - | -
chlorophyllide-a:NADP+ oxidoreductase | NADP + Chlorophyllide → NADPH + H+ + Divinyl chlorophyllide a | cytosol | 1.3.1.75 | - | -
coproporphyrinogen-III:S-adenosyl-L-methionine | 2 S-Adenosyl-L-methionine + CoproporphyrinogenIII ⇌ 2 CO2 + 2 L-Methionine + ProtoporphyrinogenIX + 2 5'-Deoxyadenosine | cytosol | 1.3.99.22 | - | -
chlorophyllide-a:NADP+ oxidoreductase | NADP + Protochlorophyllide → NADPH + H+ + Divinylprotochlorophyllide | cytosol | 1.3.1.75 | - | -

Subsystem: Porphyrin and chlorophyll metabolism